AGORA2 Selenomonas sp F0473: Cell wall biosynthesis
Organism: Selenomonas sp F0473
28 reactions and 16 genes.

1. glucosamine-1-phosphate N-acetyltransferase (G1PACT), EC 2.3.1.157
   Acetyl-CoA + D-Glucosamine 1-phosphate -> N-Acetyl-D-glucosamine 1-phosphate + CoA + H+  (cytosol)
   Genes: HMPREF9161_RS00270 and HMPREF9161_RS00270

2. Hexadecanoyl(palmitoyl)-glycerol-3-phosphate O-acyltransferase (HDG3PACT)
   Glycerol 3-phosphate + fa6coa,Iso-C16:0 CoA Isohexadecanoyl-CoA <-> 1-hexadecanoyl-sn-glycerol 3-phosphate + CoA  (cytosol)
   Genes: HMPREF9161_RS09440 and HMPREF9161_RS01915

3. phosphoglucosamine mutase (PGAMT), EC 5.4.2.10
   D-Glucosamine 1-phosphate <-> D-Glucosamine 6-phosphate  (cytosol)
   Genes: HMPREF9161_RS08640

4. Stearoyl-glycerol-3-phosphate O-acyltransferase (SGAT)
   Glycerol 3-phosphate + Stearoyl-CoA (n-C18:0CoA) -> 1-octadecanoyl-sn-glycerol 3-phosphate + CoA  (cytosol)
   Genes: HMPREF9161_RS09440 and HMPREF9161_RS01915

5. Tetradecanoyl-CoA(myristoyl)-glycerol-3-phosphate O-acyltransferase (TDG3PACT)
   Glycerol 3-phosphate + Tetradecanoyl-CoA (n-C14:0CoA) <-> 1-tetradecanoyl-sn-glycerol 3-phosphate + CoA  (cytosol)
   Genes: HMPREF9161_RS01915 and HMPREF9161_RS09440

6. DTDP-4-Dehydrorhamnose 3, 5-Epimerase (TDPDRE), EC 5.1.3.13
   dTDP-4-dehydro-6-deoxy-alpha-D-glucose(2-) -> dTDP-4-dehydro-6-deoxy-L-mannose(2-)  (cytosol)
   Genes: HMPREF9161_RS00130

7. myristoyl-lipoteichoic acid synthesis (n=24), linked, N-acetylglucosamine substituted (TECA5S140), EC 2.7.8.-
   Myristoyllipoteichoic acid (n=24), linked, unsubstituted + 24 UDP-N-acetyl-alpha-D-glucosamine(2-) <-> 24 H+ + Myristoyllipoteichoic acid (n=24), linked, N-acetyl-D-glucosamine + 24 UDP  (cytosol)
   Genes: HMPREF9161_RS04550

8. palmitoyl-lipoteichoic acid synthesis (n=24), linked, N-acetylglucosamine substituted (TECA5S160), EC 2.7.8.-
   Palmitoyllipoteichoic acid (n=24), linked, unsubstituted + 24 UDP-N-acetyl-alpha-D-glucosamine(2-) <-> 24 H+ + Palmitoyllipoteichoic acid (n=24), linked, N-acetyl-D-glucosamine + 24 UDP  (cytosol)
   Genes: HMPREF9161_RS04550

9. stearoyl-lipoteichoic acid synthesis (n=24), linked, N-acetylglucosamine substituted (TECA5S180), EC 2.7.8.-
   Stearoyllipoteichoic acid (n=24), linked, unsubstituted + 24 UDP-N-acetyl-alpha-D-glucosamine(2-) <-> 24 H+ + Stearoyllipoteichoic acid (n=24), linked, N-acetyl-D-glucosamine + 24 UDP  (cytosol)
   Genes: HMPREF9161_RS04550

10. anteisopentadecanoyl-lipoteichoic acid synthesis (n=24), linked, N-acetylglucosamine substituted (TECA5SAI15), EC 2.7.8.-
   Anteisopentadecanoyllipoteichoic acid (n=24), linked, unsubstituted + 24 UDP-N-acetyl-alpha-D-glucosamine(2-) <-> Anteisopentadecanoyllipoteichoic acid (n=24), linked, N-acetyl-D-glucosamine + 24 H+ + 24 UDP  (cytosol)
   Genes: HMPREF9161_RS04550

11. anteisoheptadecanoyl-lipoteichoic acid synthesis (n=24), linked, N-acetylglucosamine substituted (TECA5SAI17), EC 2.7.8.-
   Anteisoheptadecanoyllipoteichoic acid (n=24), linked, unsubstituted + 24 UDP-N-acetyl-alpha-D-glucosamine(2-) <-> Anteisoheptadecanoyllipoteichoic acid (n=24), linked, N-acetyl-D-glucosamine + 24 H+ + 24 UDP  (cytosol)
   Genes: HMPREF9161_RS04550

12. isotetradecanoyl-lipoteichoic acid synthesis (n=24), linked, N-acetylglucosamine substituted (TECA5SI14), EC 2.7.8.-
   Isotetradecanoyllipoteichoic acid (n=24), linked, unsubstituted + 24 UDP-N-acetyl-alpha-D-glucosamine(2-) <-> 24 H+ + Isotetradecanoyllipoteichoic acid (n=24), linked, N-acetyl-D-glucosamine + 24 UDP  (cytosol)
   Genes: HMPREF9161_RS04550

13. isopentadecanoyl-lipoteichoic acid synthesis (n=24), linked, N-acetylglucosamine substituted (TECA5SI15), EC 2.7.8.-
   Isopentadecanoyllipoteichoic acid (n=24), linked, unsubstituted + 24 UDP-N-acetyl-alpha-D-glucosamine(2-) <-> 24 H+ + Isopentadecanoyllipoteichoic acid (n=24), linked, N-acetyl-D-glucosamine + 24 UDP  (cytosol)
   Genes: HMPREF9161_RS04550

14. isohexadecanoyl-lipoteichoic acid synthesis (n=24), linked, N-acetylglucosamine substituted (TECA5SI16), EC 2.7.8.-
   Isohexadecanoyllipoteichoic acid (n=24), linked, unsubstituted + 24 UDP-N-acetyl-alpha-D-glucosamine(2-) <-> 24 H+ + Isohexadecanoyllipoteichoic acid (n=24), linked, N-acetyl-D-glucosamine + 24 UDP  (cytosol)
   Genes: HMPREF9161_RS04550

15. isoheptadecanoyl-lipoteichoic acid synthesis (n=24), linked, N-acetylglucosamine substituted (TECA5SI17), EC 2.7.8.-
   Isoheptadecanoyllipoteichoic acid (n=24), linked, unsubstituted + 24 UDP-N-acetyl-alpha-D-glucosamine(2-) <-> 24 H+ + Isoheptadecanoyllipoteichoic acid (n=24), linked, N-acetyl-D-glucosamine + 24 UDP  (cytosol)
   Genes: HMPREF9161_RS04550

16. UDP-N-acetylenolpyruvoylglucosamine reductase (UAPGR), EC 1.1.1.158
   H+ + NADPH + UDP-N-acetyl-3-O-(1-carboxyvinyl)-D-glucosamine -> NADP+ + UDP-N-acetylmuramate  (cytosol)
   Genes: HMPREF9161_RS01670

17. UDP-N-acetylmuramoyl-L-alanine synthetase (UAMAS), EC 6.3.2.8
   L-alanine + ATP + UDP-N-acetylmuramate -> ADP + H+ + phosphate + UDP-N-acetylmuramoyl-L-alanine  (cytosol)
   Genes: HMPREF9161_RS03365

18. UDP-N-acetylmuramoyl-L-alanyl-D-glutamate synthetase (UAMAGS), EC 6.3.2.9
   ATP + D-Glutamate + UDP-N-acetylmuramoyl-L-alanine -> ADP + H+ + phosphate + UDP-N-acetylmuramoyl-L-alanyl-D-glutamate  (cytosol)
   Genes: HMPREF9161_RS03375

19. UDP-N-acetylmuramoyl-L-alanyl-D-glutamyl-meso-2,6-diaminopimelate synthetase (UAAGDS), EC 6.3.2.13
   meso-2,6-Diaminoheptanedioate + ATP + UDP-N-acetylmuramoyl-L-alanyl-D-glutamate -> ADP + H+ + phosphate + UDP-N-acetylmuramoyl-L-alanyl-D-gamma-glutamyl-meso-2,6-diaminopimelate  (cytosol)
   Genes: HMPREF9161_RS03390

20. UDP-N-acetylmuramoyl-L-alanyl-D-glutamyl-meso-2,6-diaminopimeloyl-D-alanyl-D-alanine synthetase (UGMDDS), EC 6.3.2.15
   D-Alanyl-D-alanine + ATP + UDP-N-acetylmuramoyl-L-alanyl-D-gamma-glutamyl-meso-2,6-diaminopimelate -> ADP + H+ + phosphate + UDP-N-acetylmuramoyl-L-alanyl-D-glutamyl-meso-2,6-diaminopimeloyl-D-alanyl-D-alanine  (cytosol)

21. phospho-N-acetylmuramoyl-pentapeptide-transferase (meso-2,6-diaminopimelate) (PAPPT3), EC 2.7.8.13
   Undecaprenyl phosphate + UDP-N-acetylmuramoyl-L-alanyl-D-glutamyl-meso-2,6-diaminopimeloyl-D-alanyl-D-alanine -> Undecaprenyl-diphospho-N-acetylmuramoyl-L-alanyl-D-glutamyl-meso-2,6-diaminopimeloyl-D-alanyl-D-alanine + UMP  (cytosol)
   Genes: HMPREF9161_RS03380

22. UDP-N-acetylglucosamine-N-acetylmuramyl-(pentapeptide)pyrophosphoryl-undecaprenol N-acetylglucosamine transferase (UAGPT3), EC 2.4.1.227
   UDP-N-acetyl-alpha-D-glucosamine(2-) + Undecaprenyl-diphospho-N-acetylmuramoyl-L-alanyl-D-glutamyl-meso-2,6-diaminopimeloyl-D-alanyl-D-alanine -> H+ + Undecaprenyl-diphospho-N-acetylmuramoyl-(N-acetylglucosamine)-L-ala-D-glu-meso-2,6-diaminopimeloyl-D-ala-D-ala + UDP  (cytosol)
   Genes: HMPREF9161_RS03370

23. Peptidoglycan subunit synthesis (PEPGLY)
   Peptidoglycan polymer (n-1 subunits) + H+ + Undecaprenyl-diphospho-N-acetylmuramoyl-(N-acetylglucosamine)-L-ala-D-glu-meso-2,6-diaminopimeloyl-D-ala-D-ala -> Peptidoglycan polymer (n subunits) + CO2 + Undecaprenyl diphosphate  (cytosol)
   Genes: HMPREF9161_RS00935 or HMPREF9161_RS01730

24. undecaprenyl-diphosphatase (UDCPDP), EC 3.6.1.27
   H2O + Undecaprenyl diphosphate -> H+ + phosphate + Undecaprenyl phosphate  (cytosol)
   Genes: HMPREF9161_RS01385

25. UDP-N-acetylglucosamine:undecaprenylphosphate N-acetylglucosamine -1-phosphate transferase (ACGAMT), EC 2.7.8.33
   UDP-N-acetyl-alpha-D-glucosamine(2-) + Undecaprenyl phosphate -> UMP + Undecaprenyl diphospho N-acetyl-glucosamine  (cytosol)
   Genes: HMPREF9161_RS04550

26. phospho-N-acetylmuramoyl-pentapeptide-transferase (gamma-glutamate) (PAPPT2), EC 2.7.8.13
   UDP-N-acetylmuramoyl-L-alanyl-gamma-D-glutamyl-L-lysyl-D-alanyl-D-alanine + Undecaprenyl phosphate -> Undecaprenyl-diphospho-N-acetylmuramoyl-L-alanyl-gamma-D-glutamyl-L-lysyl-D-alanyl-D-alanine + UMP  (cytosol)
   Genes: HMPREF9161_RS03380

27. UDP-N-acetylglucosamine-N-acetylmuramyl-(pentapeptide)pyrophosphoryl-undecaprenol N-acetylglucosamine transferase (UAGPT2), EC 2.4.1.227
   Undecaprenyl-diphospho-N-acetylmuramoyl-L-alanyl-gamma-D-glutamyl-L-lysyl-D-alanyl-D-alanine + UDP-N-acetyl-alpha-D-glucosamine(2-) -> H+ + Undecaprenyl-diphospho-N-acetylmuramoyl-(N-acetylglucosamine)-L-alanyl-gamma-D-glutamyl-L-lysyl-D-alanyl-D-alanine + UDP  (cytosol)
   Genes: HMPREF9161_RS03370

28. Undecaprenyl diphosphate synthase (UDCPDPS), EC 2.5.1.31
   Farnesyl diphosphate + 8 Isopentenyl diphosphate -> 8 Diphosphate + Undecaprenyl diphosphate  (cytosol)
   Genes: HMPREF9161_RS00185

Genes: HMPREF9161_RS04550, HMPREF9161_RS00270, HMPREF9161_RS09440, HMPREF9161_RS01915, HMPREF9161_RS03380, HMPREF9161_RS00935, HMPREF9161_RS01730, HMPREF9161_RS08640, HMPREF9161_RS00130, HMPREF9161_RS03390, HMPREF9161_RS03370, HMPREF9161_RS03375, HMPREF9161_RS03365, HMPREF9161_RS01670, HMPREF9161_RS01385, HMPREF9161_RS00185